Glycerophospholipid metabolism in Glutamicibacter creatinolyticus

Class: Membrane lipid metabolism. Proteins placed by automatic annotation (unreviewed entries).

Member: glycerol-3-phosphate dehydrogenase [NAD(P)(+)] (EC 1.1.1.94); glycerol-3-phosphate dehydrogenase (NAD(+)) (EC 1.1.1.8). Genes: gpsA (GcLGCM259_1221, A0A5B7WS40)
  sn-glycerol 3-phosphate + NAD(+) = dihydroxyacetone phosphate + NADH + H(+) [RHEA:11092]
  sn-glycerol 3-phosphate + NADP(+) = dihydroxyacetone phosphate + NADPH + H(+) [RHEA:11096]
